Tetrahydrofolate interconversion in Halorhodospira halochloris

Class: One-carbon metabolism. Proteins placed by automatic annotation (unreviewed entries).

Member: glycine hydroxymethyltransferase (EC 2.1.2.1). Genes: glyA (HH1059_22670, A0A0X8XAK3)
  (6R)-5,10-methylene-5,6,7,8-tetrahydrofolate + glycine + H2O = (6S)-5,6,7,8-tetrahydrofolate + L-serine [RHEA:15481]
Member: methylenetetrahydrofolate reductase (NADH) (EC 1.5.1.54); methylenetetrahydrofolate reductase [NAD(P)H] (EC 1.5.1.20). Genes: metF (HH1059_14660, A0A0X8X9V7)
  (6S)-5-methyl-5,6,7,8-tetrahydrofolate + NAD(+) = (6R)-5,10-methylene-5,6,7,8-tetrahydrofolate + NADH + H(+) [RHEA:19821]
Member: methylenetetrahydrofolate dehydrogenase (NADP(+)) (EC 1.5.1.5); methenyltetrahydrofolate cyclohydrolase (EC 3.5.4.9). Genes: folD (HH1059_05260, A0A0X8X7U6)
  (6R)-5,10-methylene-5,6,7,8-tetrahydrofolate + NADP(+) = (6R)-5,10-methenyltetrahydrofolate + NADPH [RHEA:22812]
  (6R)-5,10-methenyltetrahydrofolate + H2O = (6R)-10-formyltetrahydrofolate + H(+) [RHEA:23700]
